Leadbetterella byssophila DSM 17132

Carbohydrate-active enzymes of this genome, by CAZy family (locus or protein name [GenBank protein]).
Taxonomy ID: 649349
Lineage: cellular organisms; Bacteria; Pseudomonadati; FCB group; Bacteroidota/Chlorobiota group; Bacteroidota; Cytophagia; Cytophagales; Leadbetterellaceae; Leadbetterella; Leadbetterella byssophila
Glycoside Hydrolases (GH) in 85 proteins; GlycosylTransferases (GT) in 53 proteins; Polysaccharide Lyases (PL) in 5 proteins; Carbohydrate Esterases (CE) in 12 proteins; Carbohydrate-Binding Modules (CBM) in 11 proteins

GH2 (1): Lbys_2699 [ADQ18361.1]
GH2+CBMnc (1): Lbys_0352 [ADQ16130.1]
GH3 (4): Lbys_1260 [ADQ16980.1]; Lbys_2580 [ADQ18242.1]; Lbys_0274 [ADQ16061.1]; Lbys_1451 [ADQ17165.1]
GH5 (2): Lbys_2254 [ADQ17931.1]; Lbys_2950 [ADQ18612.1]
GH9 (1): Lbys_2672 [ADQ18334.1]
GH10 (3): Lbys_2128 [ADQ17824.1]; Lbys_2331 [ADQ18007.1]; Lbys_1832 [ADQ17538.1]
GH13 (3): Lbys_0590 [ADQ16353.1]; Lbys_2307 [ADQ17983.1]; Lbys_2308 [ADQ17984.1]
GH16 (1): Lbys_2683 [ADQ18345.1]
GH18 (1): Lbys_2911 [ADQ18573.1]
GH20 (2): Lbys_2160 [ADQ17856.1]; Lbys_1703 [ADQ17410.1]
GH23+CBM50+CBM50 (1): Lbys_1580 [ADQ17288.1]
GH23+CBM50+CBM50+CBM50+CBM50+CBM50 (1): Lbys_1587 [ADQ17295.1]
GH25 (1): Lbys_3385 [ADQ19036.1]
GH26 (2): Lbys_2253 [ADQ17930.1]; Lbys_3427 [ADQ19076.1]
GH28 (1): Lbys_2351 [ADQ18027.1]
GH29 (4): α-L-fucosidase (B02; Lbys_1665) [ADQ17372.1]; Lbys_2488 [ADQ18152.1]; Lbys_2585 [ADQ18247.1]; α-L-fucosidase (A07; Lbys_2883) [ADQ18545.1]
GH30 (1): Lbys_0833 [ADQ16581.1]
GH31 (1): Lbys_2946 [ADQ18608.1]
GH33 (3): neuraminidase [ADQ16632.1]; Lbys_1885 [ADQ17587.1]; Lbys_3371 (fragment) [ADQ19022.1]
GH37 (1): Lbys_2792 [ADQ18454.1]
GH43 (5): Lbys_1964 [ADQ17664.1]; Lbys_2333 (possible fragment) [ADQ18009.1]; Lbys_2526 [ADQ18188.1]; Lbys_0109 [ADQ15905.1]; Lbys_2349 [ADQ18025.1]
GH43+CBM91 (3): Lbys_0588 [ADQ16351.1]; Lbys_2325 [ADQ18001.1]; Lbys_2326 [ADQ18002.1]
GH43+GH43 (1): Lbys_2740 [ADQ18402.1]
GH50 (1): Lbys_2130 [ADQ17826.1]
GH50+GH16 (1): Lbys_0351 [ADQ16129.1]
GH51 (3): Lbys_2512 [ADQ18175.1]; Lbys_2511 [ADQ18174.1]; Lbys_2739 [ADQ18401.1]
GH65 (1): Lbys_0586 [ADQ16349.1]
GH67 (1): Lbys_2328 [ADQ18004.1]
GH78 (2): Lbys_1754 [ADQ17461.1]; Lbys_1755 [ADQ17462.1]
GH88 (2): Lbys_0040 [ADQ15836.1]; Lbys_1867 [ADQ17570.1]
GH92 (2): Lbys_0764 [ADQ16524.1]; Lbys_1421 [ADQ17135.1]
GH95 (2): Lbys_2323 [ADQ17999.1]; Lbys_3241 [ADQ18902.1]
GH97 (2): Lbys_2514 [ADQ18177.1]; Lbys_3382 [ADQ19033.1]
GH105 (4): Lbys_0010 [ADQ15806.1]; Lbys_2528 [ADQ18190.1]; Lbys_1622 [ADQ17330.1]; Lbys_2353 [ADQ18029.1]
GH105+CE12 (1): Lbys_2355 [ADQ18031.1]
GH106 (1): Lbys_2350 [ADQ18026.1]
GH109 (1): Lbys_0461 [ADQ16236.1]
GH115 (1): Lbys_2330 [ADQ18006.1]
GH123 (1): Lbys_2826 [ADQ18488.1]
GH125 (1): Lbys_2806 [ADQ18468.1]
GH130 (2): Lbys_3429 [ADQ19078.1]; Lbys_0519 [ADQ16291.1]
GH142 (1): Lbys_1499 [ADQ17212.1]
GH144 (1): Lbys_3194 [ADQ18855.1]
GH146 (2): Lbys_2513 [ADQ18176.1]; Lbys_3265 [ADQ18925.1]
GH154 (1): Lbys_2527 [ADQ18189.1]
GH171 (1): Lbys_2747 [ADQ18409.1]
GH177 (1): Lbys_1268 [ADQ16988.1]
GHnc (1): Lbys_1750 [ADQ17457.1]
GT2 (22): Lbys_0047 [ADQ15843.1]; Lbys_0252 [ADQ16045.1]; Lbys_0441 [ADQ16216.1]; Lbys_0443 [ADQ16218.1]; Lbys_0506 [ADQ16280.1]; Lbys_0556 [ADQ16322.1]; Lbys_0623 [ADQ16385.1]; Lbys_0648 [ADQ16410.1]; Lbys_0656 [ADQ16418.1]; Lbys_1478 [ADQ17192.1]; Lbys_1759 [ADQ17466.1]; Lbys_2651 [ADQ18313.1]; Lbys_3099 [ADQ18761.1]; Lbys_3343 [ADQ18994.1]; Lbys_3507 [ADQ19155.1]; Lbys_3535 [ADQ19183.1]; Lbys_0025 [ADQ15821.1]; Lbys_1760 [ADQ17467.1]; Lbys_2455 [ADQ18120.1]; Lbys_2469 [ADQ18134.1]; Lbys_2473 [ADQ18138.1]; Lbys_2635 [ADQ18297.1]
GT3 (1): Lbys_2865 [ADQ18527.1]
GT4 (13): Lbys_0050 [ADQ15846.1]; Lbys_0230 [ADQ16023.1]; Lbys_0264 [ADQ16052.1]; Lbys_0489 [ADQ16263.1]; Lbys_0518 [ADQ16290.1]; Lbys_0598 [ADQ16361.1]; Lbys_0649 [ADQ16411.1]; Lbys_1117 [ADQ16839.1]; Lbys_2465 [ADQ18130.1]; Lbys_2470 [ADQ18135.1]; Lbys_0491 [ADQ16265.1]; Lbys_0520 [ADQ16292.1]; Lbys_2630 [ADQ18292.1]
GT5 (1): Lbys_3197 (fragment) [ADQ18858.1]
GT9 (1): Lbys_0628 [ADQ16390.1]
GT19 (1): Lbys_1745 [ADQ17452.1]
GT28 (1): Lbys_2036 [ADQ17732.1]
GT30 (1): Lbys_2116 [ADQ17812.1]
GT51 (3): Lbys_1742 [ADQ17449.1]; Lbys_2107 [ADQ17803.1]; Lbys_3465 [ADQ19113.1]
GT119 (2): Lbys_1221 [ADQ16941.1]; Lbys_2035 [ADQ17731.1]
GT122 (1): Lbys_2472 [ADQ18137.1]
GTnc (6): Lbys_1301 [ADQ17020.1]; Lbys_1846 [ADQ17552.1]; Lbys_2893 [ADQ18555.1]; Lbys_3141 [ADQ18802.1]; Lbys_2632 [ADQ18294.1]; Lbys_3142 [ADQ18803.1]
PL10 (1): Lbys_1624 [ADQ17332.1]
PL11 (1): Lbys_2356 [ADQ18032.1]
PL26 (1): Lbys_3557 [ADQ19205.1]
PL38 (1): Lbys_1865 [ADQ17568.1]
PL42 (1): Lbys_2519 [ADQ18181.1]
CE4 (2): Lbys_0251 [ADQ16044.1]; Lbys_1493 [ADQ17206.1]
CE6 (1): Lbys_0350 [ADQ16128.1]
CE8 (2): Lbys_0587 [ADQ16350.1]; Lbys_1625 [ADQ17333.1]
CE9 (1): Lbys_1408 [ADQ17122.1]
CE11 (1): Lbys_1662 [ADQ17369.1]
CE12+GH28 (1): Lbys_1641 [ADQ17349.1]
CE14 (1): Lbys_0048 [ADQ15844.1]
CE20 (1): Lbys_2334 [ADQ18010.1]
CEnc (1): Lbys_2663 [ADQ18325.1]
CBM6 (1): Lbys_1152 [ADQ16874.1]
CBM48+GH13 (1): Lbys_3517 [ADQ19165.1]
CBM50 (1): Lbys_1294 [ADQ17013.1]
CBM51 (1): Lbys_1318 [ADQ17037.1]
CBMnc+GH78 (1): Lbys_2344 [ADQ18020.1]